ecModel_batch_improved (Yeast-Species-GEMs, ec_Tetrapisispora_blattae_GEM): Reactions with no subsystem (part 4 of 19)
Organism: Henningerozyma blattae
3507 reactions and 612 genes.

552. inositolphosphotransferase (PI (1-16:1, 2-16:1) MIPC-A (C26)), EC 2.-.-.-
   mannosylinositol phosphorylceramide A (C26) [Golgi] + 1-phosphatidyl-1D-myo-inositol (1-16:1, 2-16:1) [Golgi membrane] → inositol phosphomannosylinositol phosphoceramide A (C26) [Golgi] + diglyceride (1-16:1, 2-16:1) [Golgi membrane]
   Genes: I2H694_TETBL

553. inositolphosphotransferase (PI (1-18:0, 2-16:1) MIPC-A (C26)), EC 2.-.-.-
   mannosylinositol phosphorylceramide A (C26) [Golgi] + 1-phosphatidyl-1D-myo-inositol (1-18:0, 2-16:1) [Golgi membrane] → inositol phosphomannosylinositol phosphoceramide A (C26) [Golgi] + diglyceride (1-18:0, 2-16:1) [Golgi membrane]
   Genes: I2H694_TETBL

554. inositolphosphotransferase (PI (1-18:1, 2-16:1) MIPC-A (C26)), EC 2.-.-.-
   mannosylinositol phosphorylceramide A (C26) [Golgi] + 1-phosphatidyl-1D-myo-inositol (1-18:1, 2-16:1) [Golgi membrane] → inositol phosphomannosylinositol phosphoceramide A (C26) [Golgi] + diglyceride (1-18:1, 2-16:1) [Golgi membrane]
   Genes: I2H694_TETBL

555. inositolphosphotransferase (PI (1-16:0, 2-18:1) MIPC-A (C26)), EC 2.-.-.-
   mannosylinositol phosphorylceramide A (C26) [Golgi] + 1-phosphatidyl-1D-myo-inositol (1-16:0, 2-18:1) [Golgi membrane] → inositol phosphomannosylinositol phosphoceramide A (C26) [Golgi] + diglyceride (1-16:0, 2-18:1) [Golgi membrane]
   Genes: I2H694_TETBL

556. inositolphosphotransferase (PI (1-16:1, 2-18:1) MIPC-A (C26)), EC 2.-.-.-
   mannosylinositol phosphorylceramide A (C26) [Golgi] + 1-phosphatidyl-1D-myo-inositol (1-16:1, 2-18:1) [Golgi membrane] → inositol phosphomannosylinositol phosphoceramide A (C26) [Golgi] + diglyceride (1-16:1, 2-18:1) [Golgi membrane]
   Genes: I2H694_TETBL

557. inositolphosphotransferase (PI (1-18:0, 2-18:1) MIPC-A (C26)), EC 2.-.-.-
   mannosylinositol phosphorylceramide A (C26) [Golgi] + 1-phosphatidyl-1D-myo-inositol (1-18:0, 2-18:1) [Golgi membrane] → inositol phosphomannosylinositol phosphoceramide A (C26) [Golgi] + diglyceride (1-18:0, 2-18:1) [Golgi membrane]
   Genes: I2H694_TETBL

558. inositolphosphotransferase (PI (1-18:1, 2-18:1) MIPC-A (C26)), EC 2.-.-.-
   mannosylinositol phosphorylceramide A (C26) [Golgi] + 1-phosphatidyl-1D-myo-inositol (1-18:1, 2-18:1) [Golgi membrane] → inositol phosphomannosylinositol phosphoceramide A (C26) [Golgi] + diglyceride (1-18:1, 2-18:1) [Golgi membrane]
   Genes: I2H694_TETBL

559. mannosylinositol phosphorylceramide A (C26) [Golgi] SLIME rxn
   mannosylinositol phosphorylceramide A (C26) [Golgi] → 1.08446 mannosylinositol phosphorylceramide backbone [Golgi] + 0.284483 C18:0 chain [cytoplasm] + 0.396698 C26:0 chain [cytoplasm]
   Note: NOTES: pseudo-reaction part of the SLIMEr formalism (PR #112); units in mg/gDWh

560. MIPC transport
   mannosylinositol phosphorylceramide A (C26) [Golgi] → mannosylinositol phosphorylceramide A (C26) [endoplasmic reticulum]

561. MIPC transport (reversible)
   mannosylinositol phosphorylceramide A (C26) [endoplasmic reticulum] → mannosylinositol phosphorylceramide A (C26) [Golgi]

562. MIPC synthase, EC 2.-.-.-, 2.4.-.-
   GDP-alpha-D-mannose + inositol-P-ceramide B' (C24) → GDP + mannosylinositol phosphorylceramide B' (C24)  (Golgi)
   Genes: (I2H772_TETBL and I2H8C4_TETBL) or (I2H772_TETBL and I2GUP7_TETBL) or (I2H8Y5_TETBL and I2H8C4_TETBL) or (I2H8Y5_TETBL and I2GUP7_TETBL)

563. inositolphosphotransferase (PI (1-16:0, 2-16:1) MIPC-B' (C24)), EC 2.-.-.-
   mannosylinositol phosphorylceramide B' (C24) [Golgi] + 1-phosphatidyl-1D-myo-inositol (1-16:0, 2-16:1) [Golgi membrane] → inositol phosphomannosylinositol phosphoceramide B' (C24) [Golgi] + diglyceride (1-16:0, 2-16:1) [Golgi membrane]
   Genes: I2H694_TETBL

564. inositol phosphomannosylinositol phosphoceramide B' (C24) [Golgi] SLIME rxn
   inositol phosphomannosylinositol phosphoceramide B' (C24) [Golgi] → 1.31453 inositol phosphomannosylinositol phosphoceramide backbone [Golgi] + 0.284483 C18:0 chain [cytoplasm] + 0.368644 C24:0 chain [cytoplasm]
   Note: NOTES: pseudo-reaction part of the SLIMEr formalism (PR #112); units in mg/gDWh

565. M(IP)2C transport
   inositol phosphomannosylinositol phosphoceramide B' (C24) [Golgi] → inositol phosphomannosylinositol phosphoceramide B' (C24) [endoplasmic reticulum]

566. M(IP)2C transport (reversible)
   inositol phosphomannosylinositol phosphoceramide B' (C24) [endoplasmic reticulum] → inositol phosphomannosylinositol phosphoceramide B' (C24) [Golgi]

567. inositolphosphotransferase (PI (1-16:1, 2-16:1) MIPC-B' (C24)), EC 2.-.-.-
   mannosylinositol phosphorylceramide B' (C24) [Golgi] + 1-phosphatidyl-1D-myo-inositol (1-16:1, 2-16:1) [Golgi membrane] → inositol phosphomannosylinositol phosphoceramide B' (C24) [Golgi] + diglyceride (1-16:1, 2-16:1) [Golgi membrane]
   Genes: I2H694_TETBL

568. inositolphosphotransferase (PI (1-18:0, 2-16:1) MIPC-B' (C24)), EC 2.-.-.-
   mannosylinositol phosphorylceramide B' (C24) [Golgi] + 1-phosphatidyl-1D-myo-inositol (1-18:0, 2-16:1) [Golgi membrane] → inositol phosphomannosylinositol phosphoceramide B' (C24) [Golgi] + diglyceride (1-18:0, 2-16:1) [Golgi membrane]
   Genes: I2H694_TETBL

569. inositolphosphotransferase (PI (1-18:1, 2-16:1) MIPC-B' (C24)), EC 2.-.-.-
   mannosylinositol phosphorylceramide B' (C24) [Golgi] + 1-phosphatidyl-1D-myo-inositol (1-18:1, 2-16:1) [Golgi membrane] → inositol phosphomannosylinositol phosphoceramide B' (C24) [Golgi] + diglyceride (1-18:1, 2-16:1) [Golgi membrane]
   Genes: I2H694_TETBL

570. inositolphosphotransferase (PI (1-16:0, 2-18:1) MIPC-B' (C24)), EC 2.-.-.-
   mannosylinositol phosphorylceramide B' (C24) [Golgi] + 1-phosphatidyl-1D-myo-inositol (1-16:0, 2-18:1) [Golgi membrane] → inositol phosphomannosylinositol phosphoceramide B' (C24) [Golgi] + diglyceride (1-16:0, 2-18:1) [Golgi membrane]
   Genes: I2H694_TETBL

571. inositolphosphotransferase (PI (1-16:1, 2-18:1) MIPC-B' (C24)), EC 2.-.-.-
   mannosylinositol phosphorylceramide B' (C24) [Golgi] + 1-phosphatidyl-1D-myo-inositol (1-16:1, 2-18:1) [Golgi membrane] → inositol phosphomannosylinositol phosphoceramide B' (C24) [Golgi] + diglyceride (1-16:1, 2-18:1) [Golgi membrane]
   Genes: I2H694_TETBL

572. inositolphosphotransferase (PI (1-18:0, 2-18:1) MIPC-B' (C24)), EC 2.-.-.-
   mannosylinositol phosphorylceramide B' (C24) [Golgi] + 1-phosphatidyl-1D-myo-inositol (1-18:0, 2-18:1) [Golgi membrane] → inositol phosphomannosylinositol phosphoceramide B' (C24) [Golgi] + diglyceride (1-18:0, 2-18:1) [Golgi membrane]
   Genes: I2H694_TETBL

573. inositolphosphotransferase (PI (1-18:1, 2-18:1) MIPC-B' (C24)), EC 2.-.-.-
   mannosylinositol phosphorylceramide B' (C24) [Golgi] + 1-phosphatidyl-1D-myo-inositol (1-18:1, 2-18:1) [Golgi membrane] → inositol phosphomannosylinositol phosphoceramide B' (C24) [Golgi] + diglyceride (1-18:1, 2-18:1) [Golgi membrane]
   Genes: I2H694_TETBL

574. mannosylinositol phosphorylceramide B' (C24) [Golgi] SLIME rxn
   mannosylinositol phosphorylceramide B' (C24) [Golgi] → 1.07241 mannosylinositol phosphorylceramide backbone [Golgi] + 0.284483 C18:0 chain [cytoplasm] + 0.368644 C24:0 chain [cytoplasm]
   Note: NOTES: pseudo-reaction part of the SLIMEr formalism (PR #112); units in mg/gDWh

575. MIPC transport
   mannosylinositol phosphorylceramide B' (C24) [Golgi] → mannosylinositol phosphorylceramide B' (C24) [endoplasmic reticulum]

576. MIPC transport (reversible)
   mannosylinositol phosphorylceramide B' (C24) [endoplasmic reticulum] → mannosylinositol phosphorylceramide B' (C24) [Golgi]

577. MIPC synthase, EC 2.-.-.-, 2.4.-.-
   GDP-alpha-D-mannose + inositol-P-ceramide B' (C26) → GDP + mannosylinositol phosphorylceramide B' (C26)  (Golgi)
   Genes: (I2H772_TETBL and I2H8C4_TETBL) or (I2H772_TETBL and I2GUP7_TETBL) or (I2H8Y5_TETBL and I2H8C4_TETBL) or (I2H8Y5_TETBL and I2GUP7_TETBL)

578. inositolphosphotransferase (PI (1-16:0, 2-16:1) MIPC-B' (C26)), EC 2.-.-.-
   mannosylinositol phosphorylceramide B' (C26) [Golgi] + 1-phosphatidyl-1D-myo-inositol (1-16:0, 2-16:1) [Golgi membrane] → inositol phosphomannosylinositol phosphoceramide B' (C26) [Golgi] + diglyceride (1-16:0, 2-16:1) [Golgi membrane]
   Genes: I2H694_TETBL

579. inositol phosphomannosylinositol phosphoceramide B' (C26) [Golgi] SLIME rxn
   inositol phosphomannosylinositol phosphoceramide B' (C26) [Golgi] → 1.34258 inositol phosphomannosylinositol phosphoceramide backbone [Golgi] + 0.284483 C18:0 chain [cytoplasm] + 0.396698 C26:0 chain [cytoplasm]
   Note: NOTES: pseudo-reaction part of the SLIMEr formalism (PR #112); units in mg/gDWh

580. M(IP)2C transport
   inositol phosphomannosylinositol phosphoceramide B' (C26) [Golgi] → inositol phosphomannosylinositol phosphoceramide B' (C26) [endoplasmic reticulum]

581. M(IP)2C transport (reversible)
   inositol phosphomannosylinositol phosphoceramide B' (C26) [endoplasmic reticulum] → inositol phosphomannosylinositol phosphoceramide B' (C26) [Golgi]

582. inositolphosphotransferase (PI (1-16:1, 2-16:1) MIPC-B' (C26)), EC 2.-.-.-
   mannosylinositol phosphorylceramide B' (C26) [Golgi] + 1-phosphatidyl-1D-myo-inositol (1-16:1, 2-16:1) [Golgi membrane] → inositol phosphomannosylinositol phosphoceramide B' (C26) [Golgi] + diglyceride (1-16:1, 2-16:1) [Golgi membrane]
   Genes: I2H694_TETBL

583. inositolphosphotransferase (PI (1-18:0, 2-16:1) MIPC-B' (C26)), EC 2.-.-.-
   mannosylinositol phosphorylceramide B' (C26) [Golgi] + 1-phosphatidyl-1D-myo-inositol (1-18:0, 2-16:1) [Golgi membrane] → inositol phosphomannosylinositol phosphoceramide B' (C26) [Golgi] + diglyceride (1-18:0, 2-16:1) [Golgi membrane]
   Genes: I2H694_TETBL

584. inositolphosphotransferase (PI (1-18:1, 2-16:1) MIPC-B' (C26)), EC 2.-.-.-
   mannosylinositol phosphorylceramide B' (C26) [Golgi] + 1-phosphatidyl-1D-myo-inositol (1-18:1, 2-16:1) [Golgi membrane] → inositol phosphomannosylinositol phosphoceramide B' (C26) [Golgi] + diglyceride (1-18:1, 2-16:1) [Golgi membrane]
   Genes: I2H694_TETBL

585. inositolphosphotransferase (PI (1-16:0, 2-18:1) MIPC-B' (C26)), EC 2.-.-.-
   mannosylinositol phosphorylceramide B' (C26) [Golgi] + 1-phosphatidyl-1D-myo-inositol (1-16:0, 2-18:1) [Golgi membrane] → inositol phosphomannosylinositol phosphoceramide B' (C26) [Golgi] + diglyceride (1-16:0, 2-18:1) [Golgi membrane]
   Genes: I2H694_TETBL

586. inositolphosphotransferase (PI (1-16:1, 2-18:1) MIPC-B' (C26)), EC 2.-.-.-
   mannosylinositol phosphorylceramide B' (C26) [Golgi] + 1-phosphatidyl-1D-myo-inositol (1-16:1, 2-18:1) [Golgi membrane] → inositol phosphomannosylinositol phosphoceramide B' (C26) [Golgi] + diglyceride (1-16:1, 2-18:1) [Golgi membrane]
   Genes: I2H694_TETBL

587. inositolphosphotransferase (PI (1-18:0, 2-18:1) MIPC-B' (C26)), EC 2.-.-.-
   mannosylinositol phosphorylceramide B' (C26) [Golgi] + 1-phosphatidyl-1D-myo-inositol (1-18:0, 2-18:1) [Golgi membrane] → inositol phosphomannosylinositol phosphoceramide B' (C26) [Golgi] + diglyceride (1-18:0, 2-18:1) [Golgi membrane]
   Genes: I2H694_TETBL

588. inositolphosphotransferase (PI (1-18:1, 2-18:1) MIPC-B' (C26)), EC 2.-.-.-
   mannosylinositol phosphorylceramide B' (C26) [Golgi] + 1-phosphatidyl-1D-myo-inositol (1-18:1, 2-18:1) [Golgi membrane] → inositol phosphomannosylinositol phosphoceramide B' (C26) [Golgi] + diglyceride (1-18:1, 2-18:1) [Golgi membrane]
   Genes: I2H694_TETBL

589. mannosylinositol phosphorylceramide B' (C26) [Golgi] SLIME rxn
   mannosylinositol phosphorylceramide B' (C26) [Golgi] → 1.10046 mannosylinositol phosphorylceramide backbone [Golgi] + 0.284483 C18:0 chain [cytoplasm] + 0.396698 C26:0 chain [cytoplasm]
   Note: NOTES: pseudo-reaction part of the SLIMEr formalism (PR #112); units in mg/gDWh

590. MIPC transport
   mannosylinositol phosphorylceramide B' (C26) [Golgi] → mannosylinositol phosphorylceramide B' (C26) [endoplasmic reticulum]

591. MIPC transport (reversible)
   mannosylinositol phosphorylceramide B' (C26) [endoplasmic reticulum] → mannosylinositol phosphorylceramide B' (C26) [Golgi]

592. MIPC synthase, EC 2.-.-.-, 2.4.-.-
   GDP-alpha-D-mannose + inositol-P-ceramide B (C24) → GDP + mannosylinositol phosphorylceramide B (C24)  (Golgi)
   Genes: (I2H772_TETBL and I2H8C4_TETBL) or (I2H772_TETBL and I2GUP7_TETBL) or (I2H8Y5_TETBL and I2H8C4_TETBL) or (I2H8Y5_TETBL and I2GUP7_TETBL)

593. inositolphosphotransferase (PI (1-16:0, 2-16:1) MIPC-B (C24)), EC 2.-.-.-
   mannosylinositol phosphorylceramide B (C24) [Golgi] + 1-phosphatidyl-1D-myo-inositol (1-16:0, 2-16:1) [Golgi membrane] → inositol phosphomannosylinositol phosphoceramide B (C24) [Golgi] + diglyceride (1-16:0, 2-16:1) [Golgi membrane]
   Genes: I2H694_TETBL

594. inositol phosphomannosylinositol phosphoceramide B (C24) [Golgi] SLIME rxn
   inositol phosphomannosylinositol phosphoceramide B (C24) [Golgi] → 1.31453 inositol phosphomannosylinositol phosphoceramide backbone [Golgi] + 0.284483 C18:0 chain [cytoplasm] + 0.368644 C24:0 chain [cytoplasm]
   Note: NOTES: pseudo-reaction part of the SLIMEr formalism (PR #112); units in mg/gDWh

595. M(IP)2C transport
   inositol phosphomannosylinositol phosphoceramide B (C24) [Golgi] → inositol phosphomannosylinositol phosphoceramide B (C24) [endoplasmic reticulum]

596. M(IP)2C transport (reversible)
   inositol phosphomannosylinositol phosphoceramide B (C24) [endoplasmic reticulum] → inositol phosphomannosylinositol phosphoceramide B (C24) [Golgi]

597. inositolphosphotransferase (PI (1-16:1, 2-16:1) MIPC-B (C24)), EC 2.-.-.-
   mannosylinositol phosphorylceramide B (C24) [Golgi] + 1-phosphatidyl-1D-myo-inositol (1-16:1, 2-16:1) [Golgi membrane] → inositol phosphomannosylinositol phosphoceramide B (C24) [Golgi] + diglyceride (1-16:1, 2-16:1) [Golgi membrane]
   Genes: I2H694_TETBL

598. inositolphosphotransferase (PI (1-18:0, 2-16:1) MIPC-B (C24)), EC 2.-.-.-
   mannosylinositol phosphorylceramide B (C24) [Golgi] + 1-phosphatidyl-1D-myo-inositol (1-18:0, 2-16:1) [Golgi membrane] → inositol phosphomannosylinositol phosphoceramide B (C24) [Golgi] + diglyceride (1-18:0, 2-16:1) [Golgi membrane]
   Genes: I2H694_TETBL

599. inositolphosphotransferase (PI (1-18:1, 2-16:1) MIPC-B (C24)), EC 2.-.-.-
   mannosylinositol phosphorylceramide B (C24) [Golgi] + 1-phosphatidyl-1D-myo-inositol (1-18:1, 2-16:1) [Golgi membrane] → inositol phosphomannosylinositol phosphoceramide B (C24) [Golgi] + diglyceride (1-18:1, 2-16:1) [Golgi membrane]
   Genes: I2H694_TETBL

600. inositolphosphotransferase (PI (1-16:0, 2-18:1) MIPC-B (C24)), EC 2.-.-.-
   mannosylinositol phosphorylceramide B (C24) [Golgi] + 1-phosphatidyl-1D-myo-inositol (1-16:0, 2-18:1) [Golgi membrane] → inositol phosphomannosylinositol phosphoceramide B (C24) [Golgi] + diglyceride (1-16:0, 2-18:1) [Golgi membrane]
   Genes: I2H694_TETBL

601. inositolphosphotransferase (PI (1-16:1, 2-18:1) MIPC-B (C24)), EC 2.-.-.-
   mannosylinositol phosphorylceramide B (C24) [Golgi] + 1-phosphatidyl-1D-myo-inositol (1-16:1, 2-18:1) [Golgi membrane] → inositol phosphomannosylinositol phosphoceramide B (C24) [Golgi] + diglyceride (1-16:1, 2-18:1) [Golgi membrane]
   Genes: I2H694_TETBL

602. inositolphosphotransferase (PI (1-18:0, 2-18:1) MIPC-B (C24)), EC 2.-.-.-
   mannosylinositol phosphorylceramide B (C24) [Golgi] + 1-phosphatidyl-1D-myo-inositol (1-18:0, 2-18:1) [Golgi membrane] → inositol phosphomannosylinositol phosphoceramide B (C24) [Golgi] + diglyceride (1-18:0, 2-18:1) [Golgi membrane]
   Genes: I2H694_TETBL

603. inositolphosphotransferase (PI (1-18:1, 2-18:1) MIPC-B (C24)), EC 2.-.-.-
   mannosylinositol phosphorylceramide B (C24) [Golgi] + 1-phosphatidyl-1D-myo-inositol (1-18:1, 2-18:1) [Golgi membrane] → inositol phosphomannosylinositol phosphoceramide B (C24) [Golgi] + diglyceride (1-18:1, 2-18:1) [Golgi membrane]
   Genes: I2H694_TETBL

604. mannosylinositol phosphorylceramide B (C24) [Golgi] SLIME rxn
   mannosylinositol phosphorylceramide B (C24) [Golgi] → 1.07241 mannosylinositol phosphorylceramide backbone [Golgi] + 0.284483 C18:0 chain [cytoplasm] + 0.368644 C24:0 chain [cytoplasm]
   Note: NOTES: pseudo-reaction part of the SLIMEr formalism (PR #112); units in mg/gDWh

605. MIPC transport
   mannosylinositol phosphorylceramide B (C24) [Golgi] → mannosylinositol phosphorylceramide B (C24) [endoplasmic reticulum]

606. MIPC transport (reversible)
   mannosylinositol phosphorylceramide B (C24) [endoplasmic reticulum] → mannosylinositol phosphorylceramide B (C24) [Golgi]

607. MIPC synthase, EC 2.-.-.-, 2.4.-.-
   GDP-alpha-D-mannose + inositol-P-ceramide B (C26) → GDP + mannosylinositol phosphorylceramide B (C26)  (Golgi)
   Genes: (I2H772_TETBL and I2H8C4_TETBL) or (I2H772_TETBL and I2GUP7_TETBL) or (I2H8Y5_TETBL and I2H8C4_TETBL) or (I2H8Y5_TETBL and I2GUP7_TETBL)

608. inositolphosphotransferase (PI (1-16:0, 2-16:1) MIPC-B (C26)), EC 2.-.-.-
   mannosylinositol phosphorylceramide B (C26) [Golgi] + 1-phosphatidyl-1D-myo-inositol (1-16:0, 2-16:1) [Golgi membrane] → inositol phosphomannosylinositol phosphoceramide B (C26) [Golgi] + diglyceride (1-16:0, 2-16:1) [Golgi membrane]
   Genes: I2H694_TETBL

609. inositol phosphomannosylinositol phosphoceramide B (C26) [Golgi] SLIME rxn
   inositol phosphomannosylinositol phosphoceramide B (C26) [Golgi] → 1.34258 inositol phosphomannosylinositol phosphoceramide backbone [Golgi] + 0.284483 C18:0 chain [cytoplasm] + 0.396698 C26:0 chain [cytoplasm]
   Note: NOTES: pseudo-reaction part of the SLIMEr formalism (PR #112); units in mg/gDWh

610. M(IP)2C transport
   inositol phosphomannosylinositol phosphoceramide B (C26) [Golgi] → inositol phosphomannosylinositol phosphoceramide B (C26) [endoplasmic reticulum]

611. M(IP)2C transport (reversible)
   inositol phosphomannosylinositol phosphoceramide B (C26) [endoplasmic reticulum] → inositol phosphomannosylinositol phosphoceramide B (C26) [Golgi]

612. inositolphosphotransferase (PI (1-16:1, 2-16:1) MIPC-B (C26)), EC 2.-.-.-
   mannosylinositol phosphorylceramide B (C26) [Golgi] + 1-phosphatidyl-1D-myo-inositol (1-16:1, 2-16:1) [Golgi membrane] → inositol phosphomannosylinositol phosphoceramide B (C26) [Golgi] + diglyceride (1-16:1, 2-16:1) [Golgi membrane]
   Genes: I2H694_TETBL

613. inositolphosphotransferase (PI (1-18:0, 2-16:1) MIPC-B (C26)), EC 2.-.-.-
   mannosylinositol phosphorylceramide B (C26) [Golgi] + 1-phosphatidyl-1D-myo-inositol (1-18:0, 2-16:1) [Golgi membrane] → inositol phosphomannosylinositol phosphoceramide B (C26) [Golgi] + diglyceride (1-18:0, 2-16:1) [Golgi membrane]
   Genes: I2H694_TETBL

614. inositolphosphotransferase (PI (1-18:1, 2-16:1) MIPC-B (C26)), EC 2.-.-.-
   mannosylinositol phosphorylceramide B (C26) [Golgi] + 1-phosphatidyl-1D-myo-inositol (1-18:1, 2-16:1) [Golgi membrane] → inositol phosphomannosylinositol phosphoceramide B (C26) [Golgi] + diglyceride (1-18:1, 2-16:1) [Golgi membrane]
   Genes: I2H694_TETBL

615. inositolphosphotransferase (PI (1-16:0, 2-18:1) MIPC-B (C26)), EC 2.-.-.-
   mannosylinositol phosphorylceramide B (C26) [Golgi] + 1-phosphatidyl-1D-myo-inositol (1-16:0, 2-18:1) [Golgi membrane] → inositol phosphomannosylinositol phosphoceramide B (C26) [Golgi] + diglyceride (1-16:0, 2-18:1) [Golgi membrane]
   Genes: I2H694_TETBL

616. inositolphosphotransferase (PI (1-16:1, 2-18:1) MIPC-B (C26)), EC 2.-.-.-
   mannosylinositol phosphorylceramide B (C26) [Golgi] + 1-phosphatidyl-1D-myo-inositol (1-16:1, 2-18:1) [Golgi membrane] → inositol phosphomannosylinositol phosphoceramide B (C26) [Golgi] + diglyceride (1-16:1, 2-18:1) [Golgi membrane]
   Genes: I2H694_TETBL

617. inositolphosphotransferase (PI (1-18:0, 2-18:1) MIPC-B (C26)), EC 2.-.-.-
   mannosylinositol phosphorylceramide B (C26) [Golgi] + 1-phosphatidyl-1D-myo-inositol (1-18:0, 2-18:1) [Golgi membrane] → inositol phosphomannosylinositol phosphoceramide B (C26) [Golgi] + diglyceride (1-18:0, 2-18:1) [Golgi membrane]
   Genes: I2H694_TETBL

618. inositolphosphotransferase (PI (1-18:1, 2-18:1) MIPC-B (C26)), EC 2.-.-.-
   mannosylinositol phosphorylceramide B (C26) [Golgi] + 1-phosphatidyl-1D-myo-inositol (1-18:1, 2-18:1) [Golgi membrane] → inositol phosphomannosylinositol phosphoceramide B (C26) [Golgi] + diglyceride (1-18:1, 2-18:1) [Golgi membrane]
   Genes: I2H694_TETBL

619. mannosylinositol phosphorylceramide B (C26) [Golgi] SLIME rxn
   mannosylinositol phosphorylceramide B (C26) [Golgi] → 1.10046 mannosylinositol phosphorylceramide backbone [Golgi] + 0.284483 C18:0 chain [cytoplasm] + 0.396698 C26:0 chain [cytoplasm]
   Note: NOTES: pseudo-reaction part of the SLIMEr formalism (PR #112); units in mg/gDWh

620. MIPC transport
   mannosylinositol phosphorylceramide B (C26) [Golgi] → mannosylinositol phosphorylceramide B (C26) [endoplasmic reticulum]

621. MIPC transport (reversible)
   mannosylinositol phosphorylceramide B (C26) [endoplasmic reticulum] → mannosylinositol phosphorylceramide B (C26) [Golgi]

622. MIPC synthase, EC 2.-.-.-, 2.4.-.-
   GDP-alpha-D-mannose + inositol-P-ceramide C (C24) → GDP + mannosylinositol phosphorylceramide C (C24)  (Golgi)
   Genes: (I2H772_TETBL and I2H8C4_TETBL) or (I2H772_TETBL and I2GUP7_TETBL) or (I2H8Y5_TETBL and I2H8C4_TETBL) or (I2H8Y5_TETBL and I2GUP7_TETBL)

623. inositolphosphotransferase (PI (1-16:0, 2-16:1) MIPC-C (C24)), EC 2.-.-.-
   mannosylinositol phosphorylceramide C (C24) [Golgi] + 1-phosphatidyl-1D-myo-inositol (1-16:0, 2-16:1) [Golgi membrane] → inositol phosphomannosylinositol phosphoceramide C (C24) [Golgi] + diglyceride (1-16:0, 2-16:1) [Golgi membrane]
   Genes: I2H694_TETBL

624. inositol phosphomannosylinositol phosphoceramide C (C24) [Golgi] SLIME rxn
   inositol phosphomannosylinositol phosphoceramide C (C24) [Golgi] → 1.33053 inositol phosphomannosylinositol phosphoceramide backbone [Golgi] + 0.284483 C18:0 chain [cytoplasm] + 0.368644 C24:0 chain [cytoplasm]
   Note: NOTES: pseudo-reaction part of the SLIMEr formalism (PR #112); units in mg/gDWh

625. M(IP)2C transport
   inositol phosphomannosylinositol phosphoceramide C (C24) [Golgi] → inositol phosphomannosylinositol phosphoceramide C (C24) [endoplasmic reticulum]

626. M(IP)2C transport (reversible)
   inositol phosphomannosylinositol phosphoceramide C (C24) [endoplasmic reticulum] → inositol phosphomannosylinositol phosphoceramide C (C24) [Golgi]

627. inositolphosphotransferase (PI (1-16:1, 2-16:1) MIPC-C (C24)), EC 2.-.-.-
   mannosylinositol phosphorylceramide C (C24) [Golgi] + 1-phosphatidyl-1D-myo-inositol (1-16:1, 2-16:1) [Golgi membrane] → inositol phosphomannosylinositol phosphoceramide C (C24) [Golgi] + diglyceride (1-16:1, 2-16:1) [Golgi membrane]
   Genes: I2H694_TETBL

628. inositolphosphotransferase (PI (1-18:0, 2-16:1) MIPC-C (C24)), EC 2.-.-.-
   mannosylinositol phosphorylceramide C (C24) [Golgi] + 1-phosphatidyl-1D-myo-inositol (1-18:0, 2-16:1) [Golgi membrane] → inositol phosphomannosylinositol phosphoceramide C (C24) [Golgi] + diglyceride (1-18:0, 2-16:1) [Golgi membrane]
   Genes: I2H694_TETBL

629. inositolphosphotransferase (PI (1-18:1, 2-16:1) MIPC-C (C24)), EC 2.-.-.-
   mannosylinositol phosphorylceramide C (C24) [Golgi] + 1-phosphatidyl-1D-myo-inositol (1-18:1, 2-16:1) [Golgi membrane] → inositol phosphomannosylinositol phosphoceramide C (C24) [Golgi] + diglyceride (1-18:1, 2-16:1) [Golgi membrane]
   Genes: I2H694_TETBL

630. inositolphosphotransferase (PI (1-16:0, 2-18:1) MIPC-C (C24)), EC 2.-.-.-
   mannosylinositol phosphorylceramide C (C24) [Golgi] + 1-phosphatidyl-1D-myo-inositol (1-16:0, 2-18:1) [Golgi membrane] → inositol phosphomannosylinositol phosphoceramide C (C24) [Golgi] + diglyceride (1-16:0, 2-18:1) [Golgi membrane]
   Genes: I2H694_TETBL

631. inositolphosphotransferase (PI (1-16:1, 2-18:1) MIPC-C (C24)), EC 2.-.-.-
   mannosylinositol phosphorylceramide C (C24) [Golgi] + 1-phosphatidyl-1D-myo-inositol (1-16:1, 2-18:1) [Golgi membrane] → inositol phosphomannosylinositol phosphoceramide C (C24) [Golgi] + diglyceride (1-16:1, 2-18:1) [Golgi membrane]
   Genes: I2H694_TETBL

632. inositolphosphotransferase (PI (1-18:0, 2-18:1) MIPC-C (C24)), EC 2.-.-.-
   mannosylinositol phosphorylceramide C (C24) [Golgi] + 1-phosphatidyl-1D-myo-inositol (1-18:0, 2-18:1) [Golgi membrane] → inositol phosphomannosylinositol phosphoceramide C (C24) [Golgi] + diglyceride (1-18:0, 2-18:1) [Golgi membrane]
   Genes: I2H694_TETBL

633. inositolphosphotransferase (PI (1-18:1, 2-18:1) MIPC-C (C24)), EC 2.-.-.-
   mannosylinositol phosphorylceramide C (C24) [Golgi] + 1-phosphatidyl-1D-myo-inositol (1-18:1, 2-18:1) [Golgi membrane] → inositol phosphomannosylinositol phosphoceramide C (C24) [Golgi] + diglyceride (1-18:1, 2-18:1) [Golgi membrane]
   Genes: I2H694_TETBL

634. mannosylinositol phosphorylceramide C (C24) [Golgi] SLIME rxn
   mannosylinositol phosphorylceramide C (C24) [Golgi] → 1.08841 mannosylinositol phosphorylceramide backbone [Golgi] + 0.284483 C18:0 chain [cytoplasm] + 0.368644 C24:0 chain [cytoplasm]
   Note: NOTES: pseudo-reaction part of the SLIMEr formalism (PR #112); units in mg/gDWh

635. MIPC transport
   mannosylinositol phosphorylceramide C (C24) [Golgi] → mannosylinositol phosphorylceramide C (C24) [endoplasmic reticulum]

636. MIPC transport (reversible)
   mannosylinositol phosphorylceramide C (C24) [endoplasmic reticulum] → mannosylinositol phosphorylceramide C (C24) [Golgi]

637. MIPC synthase, EC 2.-.-.-, 2.4.-.-
   GDP-alpha-D-mannose + inositol-P-ceramide C (C26) → GDP + mannosylinositol phosphorylceramide C (C26)  (Golgi)
   Genes: (I2H772_TETBL and I2H8C4_TETBL) or (I2H772_TETBL and I2GUP7_TETBL) or (I2H8Y5_TETBL and I2H8C4_TETBL) or (I2H8Y5_TETBL and I2GUP7_TETBL)

638. inositolphosphotransferase (PI (1-16:0, 2-16:1) MIPC-C (C26)), EC 2.-.-.-
   mannosylinositol phosphorylceramide C (C26) [Golgi] + 1-phosphatidyl-1D-myo-inositol (1-16:0, 2-16:1) [Golgi membrane] → inositol phosphomannosylinositol phosphoceramide C (C26) [Golgi] + diglyceride (1-16:0, 2-16:1) [Golgi membrane]
   Genes: I2H694_TETBL

639. inositol phosphomannosylinositol phosphoceramide C (C26) [Golgi] SLIME rxn
   inositol phosphomannosylinositol phosphoceramide C (C26) [Golgi] → 1.35858 inositol phosphomannosylinositol phosphoceramide backbone [Golgi] + 0.284483 C18:0 chain [cytoplasm] + 0.396698 C26:0 chain [cytoplasm]
   Note: NOTES: pseudo-reaction part of the SLIMEr formalism (PR #112); units in mg/gDWh

640. M(IP)2C transport
   inositol phosphomannosylinositol phosphoceramide C (C26) [Golgi] → inositol phosphomannosylinositol phosphoceramide C (C26) [endoplasmic reticulum]

641. M(IP)2C transport (reversible)
   inositol phosphomannosylinositol phosphoceramide C (C26) [endoplasmic reticulum] → inositol phosphomannosylinositol phosphoceramide C (C26) [Golgi]

642. inositolphosphotransferase (PI (1-16:1, 2-16:1) MIPC-C (C26)), EC 2.-.-.-
   mannosylinositol phosphorylceramide C (C26) [Golgi] + 1-phosphatidyl-1D-myo-inositol (1-16:1, 2-16:1) [Golgi membrane] → inositol phosphomannosylinositol phosphoceramide C (C26) [Golgi] + diglyceride (1-16:1, 2-16:1) [Golgi membrane]
   Genes: I2H694_TETBL

643. inositolphosphotransferase (PI (1-18:0, 2-16:1) MIPC-C (C26)), EC 2.-.-.-
   mannosylinositol phosphorylceramide C (C26) [Golgi] + 1-phosphatidyl-1D-myo-inositol (1-18:0, 2-16:1) [Golgi membrane] → inositol phosphomannosylinositol phosphoceramide C (C26) [Golgi] + diglyceride (1-18:0, 2-16:1) [Golgi membrane]
   Genes: I2H694_TETBL

644. inositolphosphotransferase (PI (1-18:1, 2-16:1) MIPC-C (C26)), EC 2.-.-.-
   mannosylinositol phosphorylceramide C (C26) [Golgi] + 1-phosphatidyl-1D-myo-inositol (1-18:1, 2-16:1) [Golgi membrane] → inositol phosphomannosylinositol phosphoceramide C (C26) [Golgi] + diglyceride (1-18:1, 2-16:1) [Golgi membrane]
   Genes: I2H694_TETBL

645. inositolphosphotransferase (PI (1-16:0, 2-18:1) MIPC-C (C26)), EC 2.-.-.-
   mannosylinositol phosphorylceramide C (C26) [Golgi] + 1-phosphatidyl-1D-myo-inositol (1-16:0, 2-18:1) [Golgi membrane] → inositol phosphomannosylinositol phosphoceramide C (C26) [Golgi] + diglyceride (1-16:0, 2-18:1) [Golgi membrane]
   Genes: I2H694_TETBL

646. inositolphosphotransferase (PI (1-16:1, 2-18:1) MIPC-C (C26)), EC 2.-.-.-
   mannosylinositol phosphorylceramide C (C26) [Golgi] + 1-phosphatidyl-1D-myo-inositol (1-16:1, 2-18:1) [Golgi membrane] → inositol phosphomannosylinositol phosphoceramide C (C26) [Golgi] + diglyceride (1-16:1, 2-18:1) [Golgi membrane]
   Genes: I2H694_TETBL

647. inositolphosphotransferase (PI (1-18:0, 2-18:1) MIPC-C (C26)), EC 2.-.-.-
   mannosylinositol phosphorylceramide C (C26) [Golgi] + 1-phosphatidyl-1D-myo-inositol (1-18:0, 2-18:1) [Golgi membrane] → inositol phosphomannosylinositol phosphoceramide C (C26) [Golgi] + diglyceride (1-18:0, 2-18:1) [Golgi membrane]
   Genes: I2H694_TETBL

648. inositolphosphotransferase (PI (1-18:1, 2-18:1) MIPC-C (C26)), EC 2.-.-.-
   mannosylinositol phosphorylceramide C (C26) [Golgi] + 1-phosphatidyl-1D-myo-inositol (1-18:1, 2-18:1) [Golgi membrane] → inositol phosphomannosylinositol phosphoceramide C (C26) [Golgi] + diglyceride (1-18:1, 2-18:1) [Golgi membrane]
   Genes: I2H694_TETBL

649. mannosylinositol phosphorylceramide C (C26) [Golgi] SLIME rxn
   mannosylinositol phosphorylceramide C (C26) [Golgi] → 1.11646 mannosylinositol phosphorylceramide backbone [Golgi] + 0.284483 C18:0 chain [cytoplasm] + 0.396698 C26:0 chain [cytoplasm]
   Note: NOTES: pseudo-reaction part of the SLIMEr formalism (PR #112); units in mg/gDWh

650. MIPC transport
   mannosylinositol phosphorylceramide C (C26) [Golgi] → mannosylinositol phosphorylceramide C (C26) [endoplasmic reticulum]

651. MIPC transport (reversible)
   mannosylinositol phosphorylceramide C (C26) [endoplasmic reticulum] → mannosylinositol phosphorylceramide C (C26) [Golgi]

652. MIPC synthase, EC 2.-.-.-, 2.4.-.-
   GDP-alpha-D-mannose + inositol-P-ceramide D (C24) → GDP + mannosylinositol phosphorylceramide D (C24)  (Golgi)
   Genes: (I2H772_TETBL and I2H8C4_TETBL) or (I2H772_TETBL and I2GUP7_TETBL) or (I2H8Y5_TETBL and I2H8C4_TETBL) or (I2H8Y5_TETBL and I2GUP7_TETBL)

653. inositolphosphotransferase (PI (1-16:0, 2-16:1) MIPC-D (C24)), EC 2.-.-.-
   mannosylinositol phosphorylceramide D (C24) [Golgi] + 1-phosphatidyl-1D-myo-inositol (1-16:0, 2-16:1) [Golgi membrane] → inositol phosphomannosylinositol phosphoceramide D (C24) [Golgi] + diglyceride (1-16:0, 2-16:1) [Golgi membrane]
   Genes: I2H694_TETBL

654. inositol phosphomannosylinositol phosphoceramide D (C24) [Golgi] SLIME rxn
   inositol phosphomannosylinositol phosphoceramide D (C24) [Golgi] → 1.34653 inositol phosphomannosylinositol phosphoceramide backbone [Golgi] + 0.284483 C18:0 chain [cytoplasm] + 0.368644 C24:0 chain [cytoplasm]
   Note: NOTES: pseudo-reaction part of the SLIMEr formalism (PR #112); units in mg/gDWh

655. M(IP)2C transport
   inositol phosphomannosylinositol phosphoceramide D (C24) [Golgi] → inositol phosphomannosylinositol phosphoceramide D (C24) [endoplasmic reticulum]

656. M(IP)2C transport (reversible)
   inositol phosphomannosylinositol phosphoceramide D (C24) [endoplasmic reticulum] → inositol phosphomannosylinositol phosphoceramide D (C24) [Golgi]

657. inositolphosphotransferase (PI (1-16:1, 2-16:1) MIPC-D (C24)), EC 2.-.-.-
   mannosylinositol phosphorylceramide D (C24) [Golgi] + 1-phosphatidyl-1D-myo-inositol (1-16:1, 2-16:1) [Golgi membrane] → inositol phosphomannosylinositol phosphoceramide D (C24) [Golgi] + diglyceride (1-16:1, 2-16:1) [Golgi membrane]
   Genes: I2H694_TETBL

658. inositolphosphotransferase (PI (1-18:0, 2-16:1) MIPC-D (C24)), EC 2.-.-.-
   mannosylinositol phosphorylceramide D (C24) [Golgi] + 1-phosphatidyl-1D-myo-inositol (1-18:0, 2-16:1) [Golgi membrane] → inositol phosphomannosylinositol phosphoceramide D (C24) [Golgi] + diglyceride (1-18:0, 2-16:1) [Golgi membrane]
   Genes: I2H694_TETBL

659. inositolphosphotransferase (PI (1-18:1, 2-16:1) MIPC-D (C24)), EC 2.-.-.-
   mannosylinositol phosphorylceramide D (C24) [Golgi] + 1-phosphatidyl-1D-myo-inositol (1-18:1, 2-16:1) [Golgi membrane] → inositol phosphomannosylinositol phosphoceramide D (C24) [Golgi] + diglyceride (1-18:1, 2-16:1) [Golgi membrane]
   Genes: I2H694_TETBL

660. inositolphosphotransferase (PI (1-16:0, 2-18:1) MIPC-D (C24)), EC 2.-.-.-
   mannosylinositol phosphorylceramide D (C24) [Golgi] + 1-phosphatidyl-1D-myo-inositol (1-16:0, 2-18:1) [Golgi membrane] → inositol phosphomannosylinositol phosphoceramide D (C24) [Golgi] + diglyceride (1-16:0, 2-18:1) [Golgi membrane]
   Genes: I2H694_TETBL

661. inositolphosphotransferase (PI (1-16:1, 2-18:1) MIPC-D (C24)), EC 2.-.-.-
   mannosylinositol phosphorylceramide D (C24) [Golgi] + 1-phosphatidyl-1D-myo-inositol (1-16:1, 2-18:1) [Golgi membrane] → inositol phosphomannosylinositol phosphoceramide D (C24) [Golgi] + diglyceride (1-16:1, 2-18:1) [Golgi membrane]
   Genes: I2H694_TETBL

662. inositolphosphotransferase (PI (1-18:0, 2-18:1) MIPC-D (C24)), EC 2.-.-.-
   mannosylinositol phosphorylceramide D (C24) [Golgi] + 1-phosphatidyl-1D-myo-inositol (1-18:0, 2-18:1) [Golgi membrane] → inositol phosphomannosylinositol phosphoceramide D (C24) [Golgi] + diglyceride (1-18:0, 2-18:1) [Golgi membrane]
   Genes: I2H694_TETBL

663. inositolphosphotransferase (PI (1-18:1, 2-18:1) MIPC-D (C24)), EC 2.-.-.-
   mannosylinositol phosphorylceramide D (C24) [Golgi] + 1-phosphatidyl-1D-myo-inositol (1-18:1, 2-18:1) [Golgi membrane] → inositol phosphomannosylinositol phosphoceramide D (C24) [Golgi] + diglyceride (1-18:1, 2-18:1) [Golgi membrane]
   Genes: I2H694_TETBL

664. mannosylinositol phosphorylceramide D (C24) [Golgi] SLIME rxn
   mannosylinositol phosphorylceramide D (C24) [Golgi] → 1.1044 mannosylinositol phosphorylceramide backbone [Golgi] + 0.284483 C18:0 chain [cytoplasm] + 0.368644 C24:0 chain [cytoplasm]
   Note: NOTES: pseudo-reaction part of the SLIMEr formalism (PR #112); units in mg/gDWh

665. MIPC transport
   mannosylinositol phosphorylceramide D (C24) [Golgi] → mannosylinositol phosphorylceramide D (C24) [endoplasmic reticulum]

666. MIPC transport (reversible)
   mannosylinositol phosphorylceramide D (C24) [endoplasmic reticulum] → mannosylinositol phosphorylceramide D (C24) [Golgi]

667. MIPC synthase, EC 2.-.-.-, 2.4.-.-
   GDP-alpha-D-mannose + inositol-P-ceramide D (C26) → GDP + mannosylinositol phosphorylceramide D (C26)  (Golgi)
   Genes: (I2H772_TETBL and I2H8C4_TETBL) or (I2H772_TETBL and I2GUP7_TETBL) or (I2H8Y5_TETBL and I2H8C4_TETBL) or (I2H8Y5_TETBL and I2GUP7_TETBL)

668. inositolphosphotransferase (PI (1-16:0, 2-16:1) MIPC-D (C26)), EC 2.-.-.-
   mannosylinositol phosphorylceramide D (C26) [Golgi] + 1-phosphatidyl-1D-myo-inositol (1-16:0, 2-16:1) [Golgi membrane] → inositol phosphomannosylinositol phosphoceramide D (C26) [Golgi] + diglyceride (1-16:0, 2-16:1) [Golgi membrane]
   Genes: I2H694_TETBL

669. inositol phosphomannosylinositol phosphoceramide D (C26) [Golgi] SLIME rxn
   inositol phosphomannosylinositol phosphoceramide D (C26) [Golgi] → 1.37458 inositol phosphomannosylinositol phosphoceramide backbone [Golgi] + 0.284483 C18:0 chain [cytoplasm] + 0.396698 C26:0 chain [cytoplasm]
   Note: NOTES: pseudo-reaction part of the SLIMEr formalism (PR #112); units in mg/gDWh

670. M(IP)2C transport
   inositol phosphomannosylinositol phosphoceramide D (C26) [Golgi] → inositol phosphomannosylinositol phosphoceramide D (C26) [endoplasmic reticulum]

671. M(IP)2C transport (reversible)
   inositol phosphomannosylinositol phosphoceramide D (C26) [endoplasmic reticulum] → inositol phosphomannosylinositol phosphoceramide D (C26) [Golgi]

672. inositolphosphotransferase (PI (1-16:1, 2-16:1) MIPC-D (C26)), EC 2.-.-.-
   mannosylinositol phosphorylceramide D (C26) [Golgi] + 1-phosphatidyl-1D-myo-inositol (1-16:1, 2-16:1) [Golgi membrane] → inositol phosphomannosylinositol phosphoceramide D (C26) [Golgi] + diglyceride (1-16:1, 2-16:1) [Golgi membrane]
   Genes: I2H694_TETBL

673. inositolphosphotransferase (PI (1-18:0, 2-16:1) MIPC-D (C26)), EC 2.-.-.-
   mannosylinositol phosphorylceramide D (C26) [Golgi] + 1-phosphatidyl-1D-myo-inositol (1-18:0, 2-16:1) [Golgi membrane] → inositol phosphomannosylinositol phosphoceramide D (C26) [Golgi] + diglyceride (1-18:0, 2-16:1) [Golgi membrane]
   Genes: I2H694_TETBL

674. inositolphosphotransferase (PI (1-18:1, 2-16:1) MIPC-D (C26)), EC 2.-.-.-
   mannosylinositol phosphorylceramide D (C26) [Golgi] + 1-phosphatidyl-1D-myo-inositol (1-18:1, 2-16:1) [Golgi membrane] → inositol phosphomannosylinositol phosphoceramide D (C26) [Golgi] + diglyceride (1-18:1, 2-16:1) [Golgi membrane]
   Genes: I2H694_TETBL

675. inositolphosphotransferase (PI (1-16:0, 2-18:1) MIPC-D (C26)), EC 2.-.-.-
   mannosylinositol phosphorylceramide D (C26) [Golgi] + 1-phosphatidyl-1D-myo-inositol (1-16:0, 2-18:1) [Golgi membrane] → inositol phosphomannosylinositol phosphoceramide D (C26) [Golgi] + diglyceride (1-16:0, 2-18:1) [Golgi membrane]
   Genes: I2H694_TETBL

676. inositolphosphotransferase (PI (1-16:1, 2-18:1) MIPC-D (C26)), EC 2.-.-.-
   mannosylinositol phosphorylceramide D (C26) [Golgi] + 1-phosphatidyl-1D-myo-inositol (1-16:1, 2-18:1) [Golgi membrane] → inositol phosphomannosylinositol phosphoceramide D (C26) [Golgi] + diglyceride (1-16:1, 2-18:1) [Golgi membrane]
   Genes: I2H694_TETBL